Organism: Mariprofundus erugo. Proteins placed by automatic annotation (unreviewed entries).

Sub-pathway: agmatine from L-arginine
Step 1 of 1: arginine decarboxylase (EC 4.1.1.19). Genes: speA (FEF65_08500, A0A5R9GPX0)
  L-arginine + H(+) = agmatine + CO2 [RHEA:17641]

Pathway: agmatine biosynthesis (amine and polyamine biosynthesis) in Mariprofundus erugo.
